Borreliella burgdorferi B896/13
===============================

Carbohydrate-active enzymes of this genome, by CAZy family (locus or protein name [GenBank protein]).
Taxonomy ID: 139
Lineage: cellular organisms; Bacteria; Pseudomonadati; Spirochaetota; Spirochaetia; Spirochaetales; Borreliaceae; Borreliella
Glycoside Hydrolases (GH) in 9 proteins; GlycosylTransferases (GT) in 8 proteins; Carbohydrate Esterases (CE) in 1 proteins; Carbohydrate-Binding Modules (CBM) in 3 proteins

GH3 (2): ACTWKX_00623 (BglX) [CAP3196840.1]; ACTWKX_00002 [CAP3159574.1]
GH23 (1): ACTWKX_00257 (MltE) [CAP3175210.1]
GH63 (1): ACTWKX_00374 (TreA) [CAP3182586.1]
GH77 (1): ACTWKX_00161 [CAP3169419.1]
GH170 (1): ACTWKX_01267 [CAP3231605.1]
GHnc (3): ACTWKX_00741 (RlpA) [CAP3203471.1]; ACTWKX_00715 (MltG) [CAP3202081.1]; ACTWKX_00526 [CAP3190783.1]
GT2 (2): ACTWKX_00189 (LapB) [CAP3171016.1]; ACTWKX_00571 (WcaA) [CAP3193277.1]
GT4 (1): ACTWKX_00450 (RfaB) [CAP3186669.1]
GT28 (1): ACTWKX_00773 (MurG) [CAP3205276.1]
GT51 (1): ACTWKX_00738 (MrcA) [CAP3203328.1]
GT119 (2): ACTWKX_00725 (RodA) [CAP3202573.1]; ACTWKX_00300 (FtsW) [CAP3178290.1]
GTnc (1): ACTWKX_00670 [CAP3199573.1]
CE9 (1): ACTWKX_00146 (NagA) [CAP3168694.1]
CBM50 (1): ACTWKX_00768 (NlpD) [CAP3204846.1]
CBM50+CBM50 (1): ACTWKX_00260 (LysM) [CAP3175497.1]
CBM50+CBM50+CBM50+CBM50+CBM50 (1): ACTWKX_00629 (LysM) [CAP3197158.1]